Organism: Sclerotinia trifoliorum. Proteins placed by automatic annotation (unreviewed entries).

Other members. Genes: SCLTRI_LOCUS1620 (A0A8H2VP89)

Pathway: N-glycan degradation (glycan metabolism) in Sclerotinia trifoliorum.
